# Sulfur relay system - Enterobacter lignolyticus SCF1
KEGG pathway esc04122
Organism: Enterobacter lignolyticus SCF1 (Prokaryotes > Bacteria > Enterobacteria > Pluralibacter)
Genes are placed on KEGG's reference pathway by orthology. The organism may not use every step.
Class: Genetic Information Processing > Folding, sorting and degradation

## Interactions and regulation (reference wiring, genes placed by orthology)
- Entcl_1219 [iscS] activates Entcl_1228 [TST].
- Entcl_1219 [iscS] activates Entcl_0274 [tusA].
- Entcl_0274 [tusA] activates Entcl_0383 [tusD].
- Entcl_0383 [tusD] activates Entcl_0384 [tusC] and Entcl_2828 [tusE].
- Entcl_2828 [tusE] activates Entcl_2661 [mnmA] by binding.
- Entcl_3037 [moaD] binds Entcl_2990 [moeB].
- Entcl_3037 [moaD] activates Entcl_3036 [MOCS2B].
- Entcl_2595 [ynjE] is linked to Entcl_1219 [iscS] (relation type not given).
- Entcl_1219 [iscS] activates Entcl_2990 [moeB].
- Entcl_0385 [tusB] activates Entcl_0384 [tusC].

## Genes
- Entcl_1219: cysteine desulfurase IscS [K04487; EC 2.8.1.7]
- Entcl_1228: Rhodanese domain protein [K01011; EC 2.8.1.1, 2.8.1.2]
- Entcl_0274: SirA-like domain-containing protein [K04085; EC 2.8.1.-]
- Entcl_0385: sulfur relay protein TusB/DsrH [K07237]
- Entcl_0384: sulfur relay protein TusC/DsrF [K07236]
- Entcl_0383: sulfur relay protein TusD/DsrE [K07235; EC 2.8.1.-]
- [EC:2.8.1.-]
- Entcl_2828: sulfur relay protein, TusE/DsrC/DsvC family [K11179; EC 2.8.1.-]
- Entcl_2661: tRNA (5-methylaminomethyl-2-thiouridylate)-methyltransferase [K00566; EC 2.8.1.13]
- Entcl_3036: molybdopterin biosynthesis MoaE protein [K03635; EC 2.8.1.12]
- Entcl_3040: molybdenum cofactor biosynthesis protein
- Entcl_3037: molybdopterin converting factor, subunit 1 [K03636]
- Entcl_2595: Rhodanese domain protein [K21028; EC 2.8.1.11]
- Entcl_2990: molybdopterin synthase sulfurylase MoeB [K21029; EC 2.7.7.80]
- Entcl_3038: molybdenum cofactor biosynthesis protein
